# Multi-process regulation > circadian clock system > evening element regulation > Evening Complex (EC)

Organism: Triticum turgidum
Source: MapMan bin assignment (PLAZA 5.0)

Multi-process regulation > circadian clock system > evening element regulation > Evening Complex (EC) > component LUX (2):
TRITD3Av1G282500, TRITD3Bv1G277990

Multi-process regulation > circadian clock system > evening element regulation > Evening Complex (EC) > component ELF3 (2):
TRITD1Bv1G227990, TRITD1Av1G230270

Multi-process regulation > circadian clock system > evening element regulation > Evening Complex (EC) > component ELF4 (3):
TRITD4Av1G088730, TRITD5Bv1G122250, TRITD4Bv1G067450

Identifier: 27.1.6.3
Parent bin: Multi-process regulation > circadian clock system > evening element regulation
Child terms with annotated genes: Multi-process regulation > circadian clock system > evening element regulation > Evening Complex (EC) > component LUX (2); Multi-process regulation > circadian clock system > evening element regulation > Evening Complex (EC) > component ELF3 (2); Multi-process regulation > circadian clock system > evening element regulation > Evening Complex (EC) > component ELF4 (3)
